A KEGG organism pathway
Organism: Microtus oregoni (creeping vole) (Eukaryotes > Animals > Mammals > Rodents)
Genes are placed on KEGG's reference pathway by orthology. The organism may not use every step.

## Interactions and regulation (reference wiring, genes placed by orthology)
Dchs2/Dchs1 indirectly activates the complex of Wwc1 + 121436439 [NF2] + Frmd1/Frmd6.
Rassf1 activates Stk3.
Stk3 activates Lats2/Lats1 and Mob1a/Mob1b by phosphorylation.
Lats2/Lats1 inhibits Yap1/Wwtr1 by phosphorylation.
Rassf6 inhibits Stk3.
Fat4 indirectly activates the complex of Wwc1 + 121436439 [NF2] + Frmd1/Frmd6.
121461189 [CSNK1E] indirectly activates the complex of Wwc1 + 121436439 [NF2] + Frmd1/Frmd6.
Wwc1 indirectly activates the complex of Sav1 + Stk3.
Rassf4/Rassf2 inhibits Stk3.
Lats2/Lats1 inhibits Yap1 by phosphorylation.
Ajuba/Wtip/Limd1 inhibits Sav1 and Lats2/Lats1.
Yap1/Wwtr1 binds Tead3 group (Tead3, Tead4, Tead2, Tead1).
Dchs2/Dchs1 indirectly activates the complex of Wwc1 + 121436439 [NF2].
Fat4 indirectly activates the complex of Wwc1 + 121436439 [NF2].
121461189 [CSNK1E] indirectly activates the complex of Wwc1 + 121436439 [NF2].
Wwc1 indirectly activates the complex of Sav1 + Stk3.
Yap1 binds Tead3 group.
Lats2/Lats1 inhibits Yap1.
121447291 [PAK1]/121458901 [PAK1] indirectly activates Tead3 group.

## Genes
121447291: serine/threonine-protein kinase PAK 1 [K04409; EC 2.7.11.1]
121458901: serine/threonine-protein kinase PAK 1 [K04409; EC 2.7.11.1]
Stk3 (121437693): serine/threonine kinase 3 [K04412]
Mob1a (121438825): MOB kinase activator 1 [K06685]
Mob1b (121460794): MOB kinase activator 1 [K06685]
Lats2 (121434963): serine/threonine-protein kinase LATS1/2 [K08791; EC 2.7.11.1]
Lats1 (121466292): serine/threonine-protein kinase LATS1/2 [K08791; EC 2.7.11.1]
121461189: casein kinase 1, epsilon [K08960; EC 2.7.11.1]
Tead3 (121435715): transcriptional enhancer factor TEF-5 [K09448]
Tead4 (121440300): transcriptional enhancer factor TEF-3 isoform X1 [K09448]
Tead2 (121446166): transcriptional enhancer factor TEF-4 [K09448]
Tead1 (121457483): transcriptional enhancer factor TEF-1 isoform X1 [K09448]
Rassf1 (121464451): Ras association domain-containing protein 1 [K09850]
Rassf4 (121435125): Ras association domain-containing protein 2/4 [K09851]
Rassf2 (121460269): Ras association domain-containing protein 2/4 [K09851]
Rassf6 (121460814): Ras association domain-containing protein 6 [K09854]
Dchs2 (121452707): protocadherin-23 [K16507]
Dchs1 (121457526): protocadherin-16 [K16507]
Fat4 (121452855): protocadherin Fat 4 isoform X1 [K16669]
Ajuba (121435139): LIM domain-containing protein [K16682]
Wtip (121449539): LIM domain-containing protein [K16682]
Limd1 (121464423): LIM domain-containing protein [K16682]
121436439: merlin isoform X1 [K16684]
Wwc1 (121463714): protein KIBRA [K16685]
Sav1 (121452387): scaffold protein salvador [K16686]
Yap1 (121451552): transcriptional coactivator YAP1 [K16687]
Wwtr1 (121452860): WW domain-containing transcription regulator protein 1 [K16820]
Frmd1 (121466333): FERM domain-containing protein 1 [K16821]
Frmd6 (121452346): FERM domain-containing protein 6 [K16822]

Name of this pathway: Hippo signaling pathway - multiple species - Microtus oregoni (creeping vole)
KEGG pathway morg04392
Class: Environmental Information Processing > Signal transduction
